Organism: Sphingomicrobium lutaoense. Proteins placed by automatic annotation (unreviewed entries).

Sub-pathway: glycine from L-serine
Step 1 of 1: glycine hydroxymethyltransferase (EC 2.1.2.1). Genes: glyA (FHS50_000956, A0A839Z2F1)
  (6R)-5,10-methylene-5,6,7,8-tetrahydrofolate + glycine + H2O = (6S)-5,6,7,8-tetrahydrofolate + L-serine [RHEA:15481]

Pathway: glycine biosynthesis (amino-acid biosynthesis) in Sphingomicrobium lutaoense.
